RNA processing > RNA modification > mRNA polyadenylation > Cleavage Stimulatory Factor (CstF) complex > component ESP1
Marchantia polymorpha, MapMan bin assignment (MapMan store resource 538)

Identifier: 16.2.2.3.4
Parent bin: RNA processing > RNA modification > mRNA polyadenylation > Cleavage Stimulatory Factor (CstF) complex

Genes assigned to this bin (1):
- mapoly0070s0034
